Protoheme biosynthesis in Duganella callida

Class: Porphyrin-containing compound metabolism. Proteins placed by automatic annotation (unreviewed entries).

Sub-pathway: protoheme from protoporphyrin-IX
Step 1 of 1: protoporphyrin ferrochelatase (EC 4.98.1.1); coproporphyrin ferrochelatase (EC 4.99.1.9). Genes: hemH (E4L98_14230, A0A4Y9SGD4)
  heme b + 2 H(+) = protoporphyrin IX + Fe(2+) [RHEA:22584]
  Fe-coproporphyrin III + 2 H(+) = coproporphyrin III + Fe(2+) [RHEA:49572]

Not placed at a step:
Other members. Genes: E4L98_26275 (A0A4Y9S2T2)
